Organism: Paenirhodobacter huangdaonensis. Proteins placed by automatic annotation (unreviewed entries).

Sub-pathway: malonyl-CoA from acetyl-CoA
Step 1 of 1: biotin carboxylase (EC 6.3.4.14). Genes: accC (EOW66_10090, A0A443LSF0)
  N(6)-biotinyl-L-lysyl-[protein] + hydrogencarbonate + ATP = N(6)-carboxybiotinyl-L-lysyl-[protein] + ADP + phosphate + H(+) [RHEA:13501]
Step 1 of 1: acetyl-CoA carboxytransferase (EC 2.1.3.15). Genes: accD (EOW66_08835, A0A3S3MQS5), accA (EOW66_02415, A0A443M074)
  N(6)-carboxybiotinyl-L-lysyl-[protein] + acetyl-CoA = N(6)-biotinyl-L-lysyl-[protein] + malonyl-CoA [RHEA:54728]

Pathway: malonyl-CoA biosynthesis (lipid metabolism) in Paenirhodobacter huangdaonensis.
